A KEGG organism pathway
Organism: Niallia circulans (Prokaryotes > Bacteria > Bacilli > Niallia)
Projected from a reference pathway through KEGG orthologs, so not all of it need apply to this organism.

Reactions
  4-Methylbenzyl alcohol => p-Tolualdehyde. 4-Methylbenzyl alcohol + NAD+ <=> p-Tolualdehyde + NADH + H+ (R05282, EC 1.1.1.90). Catalysed by aryl-alcohol dehydrogenase: C2I06_22690.
  2-Methylbenzyl alcohol => 2-Methylbenzaldehyde. 2-Methylbenzyl alcohol + NAD+ <=> 2-Methylbenzaldehyde + NADH + H+ (R05348, EC 1.1.1.90). Catalysed by aryl-alcohol dehydrogenase: C2I06_22690.
  3-Methylbenzyl alcohol => 3-Methylbenzaldehyde. 3-Methylbenzyl alcohol + NAD+ <=> 3-Methylbenzaldehyde + NADH + H+ (R05347, EC 1.1.1.90). Catalysed by aryl-alcohol dehydrogenase: C2I06_22690.
  4-Methylcatechol => 2-Hydroxy-5-methyl-cis,cis-muconic semialdehyde. 4-Methylcatechol + Oxygen <=> 2-Hydroxy-5-methyl-cis,cis-muconic semialdehyde (R05295, EC 1.13.11.2). Catalysed by catechol 2,3-dioxygenase: C2I06_21990.
  2-Hydroxy-5-methyl-cis,cis-muconate <=> 2-Oxo-5-methyl-cis-muconate (R05389, EC 5.3.2.6). Catalysed by 4-oxalocrotonate tautomerase: C2I06_17045.
  2,3-Dihydroxytoluene => 2-Hydroxy-6-keto-2,4-heptadienoate. 2,3-Dihydroxytoluene + Oxygen <=> 2-Hydroxy-6-keto-2,4-heptadienoate (R04089, EC 1.13.11.2). Catalysed by catechol 2,3-dioxygenase: C2I06_21990.

This pathway is Xylene degradation - Niallia circulans.
KEGG pathway bcir00622
Class: Metabolism > Xenobiotics biodegradation and metabolism
